Oxidative Phosphorylation in Desulfatitalea tepidiphila S28bF
Subsystem of EMBL GEMs Desulfatitalea tepidiphila S28bF, a genome-scale metabolic model of Desulfatitalea tepidiphila S28bF. It holds 16 reactions and 22 genes.
The model file names no subsystems; reactions are grouped by the subsystem or pathway that their identifiers have in BiGG, VMH, KEGG or MetaCyc, so a group may be only a fragment of its pathway.

1. Cytochrome oxidase bd (ubiquinol-8: 2 protons) (periplasm) (CYTBDpp)
   2 H+ [cytosol] + 0.5 O2 [cytosol] + Ubiquinol-8 [cytosol] -> H2O [cytosol] + Ubiquinone-8 [cytosol] + 2 H+ [periplasm]
   Genes: WP_054030261.1 and WP_054030262.1

2. Cytochrome oxidase bd (plastocianine-8  2 protons) (periplasm) (CYTBDpp_1)
   0.5 O2 + Plastoquinol -> H2O + Plastoquinone  (periplasm)

3. Formate dehydrogenase (quinone-8: 2 protons) (FDH2), EC 1.2.2.1
   Formate [cytosol] + 3 H+ [cytosol] + Ubiquinone-8 [cytosol] -> CO2 [cytosol] + Ubiquinol-8 [cytosol] + 2 H+ [extracellular space]
   Genes: WP_054029568.1

4. Glycerol-3-phosphate dehydrogenase (ubiquinone-8) (G3PD5)
   Glycerol 3-phosphate + Ubiquinone-8 -> Dihydroxyacetone phosphate + Ubiquinol-8  (cytosol)
   Genes: WP_083453640.1 or (WP_054030069.1 and WP_054033447.1 and WP_054033449.1)

5. Glycerol-3-phosphate dehydrogenase (menaquinone-8) (G3PD6)
   Glycerol 3-phosphate + Menaquinone 8 -> Dihydroxyacetone phosphate + Menaquinol 8  (cytosol)
   Genes: WP_083453640.1 or (WP_054030069.1 and WP_054033447.1 and WP_054033449.1)

6. L-Lactate dehydrogenase (ubiquinone) (L_LACD2), EC 1.1.2.3
   L-Lactate + Ubiquinone-8 -> Pyruvate + Ubiquinol-8  (cytosol)
   Genes: WP_054031878.1 or (WP_054029709.1 and WP_054029710.1 and WP_054029711.1) or (WP_054029710.1 and WP_054029711.1 and WP_054030683.1)

7. L-Lactate dehydrogenase (menaquinone) (L_LACD3), EC 1.1.2.3
   L-Lactate + Menaquinone 8 -> Menaquinol 8 + Pyruvate  (cytosol)
   Genes: WP_054031878.1 or (WP_054029709.1 and WP_054029710.1 and WP_054029711.1) or (WP_054029710.1 and WP_054029711.1 and WP_054030683.1)

8. NADH dehydrogenase (menaquinone-8 & 0 protons) (NADH10)
   H+ + Menaquinone 8 + NADH -> Menaquinol 8 + NAD+  (cytosol)
   Genes: WP_054029441.1

9. NADPH Quinone Reductase (Ubiquinone-8) (NADPHQR2)
   H+ + NADPH + Ubiquinone-8 -> NADP+ + Ubiquinol-8  (cytosol)
   Genes: WP_054031186.1

10. NADPH Quinone Reductase (Menaquinone-8) (NADPHQR3)
   H+ + Menaquinone 8 + NADPH -> Menaquinol 8 + NADP+  (cytosol)
   Genes: WP_054029441.1

11. Nitrite Reductase (NADH) (NTRIR2x), EC 1.7.1.4
   5 H+ + 3 NADH + Nitrite -> 2 H2O + 3 NAD+ + Ammonium  (cytosol)
   Genes: WP_054029460.1

12. QRr
   H+ + NADPH + Ubiquinone -> NADP+ + Ubiquinol  (cytosol)
   Genes: WP_054032829.1

13. Succinate dehydrogenase (irreversible) (SUCDi)
   Ubiquinone-8 + Succinate -> Fumarate + Ubiquinol-8  (cytosol)
   Genes: WP_054029362.1 and WP_054033440.1

14. Thioredoxin reductase (NADPH) (TRDR), EC 1.8.1.9
   H+ + NADPH + Oxidized thioredoxin -> NADP+ + Reduced thioredoxin  (cytosol)
   Genes: WP_054029650.1 or WP_054031517.1 or WP_054034482.1 or WP_083453725.1

15. Glycerol-3-phosphate dehydrogenase (demethylmenaquinone-8) (G3PD7), EC 1.1.99.5
   2-Demethylmenaquinone 8 + Glycerol 3-phosphate -> 2-Demethylmenaquinol 8 + Dihydroxyacetone phosphate  (cytosol)
   Genes: WP_083453640.1 or (WP_054030069.1 and WP_054033447.1 and WP_054033449.1)

16. Trimethylamine N-oxide reductase (demethylmenaquinol 8) (TMAOR2e)
   2-Demethylmenaquinol 8 [cytosol] + H+ [extracellular space] + Trimethylamine N-oxide [extracellular space] -> 2-Demethylmenaquinone 8 [cytosol] + H2O [extracellular space] + Trimethylamine [extracellular space]

Genes: WP_054030261.1, WP_054030262.1, WP_054029568.1, WP_083453640.1, WP_054030069.1, WP_054033447.1, WP_054033449.1, WP_054031878.1, WP_054029709.1, WP_054029710.1, WP_054029711.1, WP_054030683.1, WP_054029441.1, WP_054031186.1, WP_054029460.1, WP_054032829.1, WP_054029362.1, WP_054033440.1, WP_054029650.1, WP_054031517.1, WP_054034482.1, WP_083453725.1